L-valine biosynthesis in Rhodamnia argentea

Class: Amino-acid biosynthesis. Proteins placed by automatic annotation (unreviewed entries).

Sub-pathway: L-valine from pyruvate
Step 1 of 4: acetolactate synthase (EC 2.2.1.6). Genes: LOC115741546 (A0A8B8P957)
  2 pyruvate + H(+) = (2S)-2-acetolactate + CO2 [RHEA:25249]
Step 2 of 4: ketol-acid reductoisomerase (NADP(+)) (EC 1.1.1.86); ketol-acid reductoisomerase [NAD(P)(+)] (EC 1.1.1.383). Genes: LOC115746775 (A0A8B8PWA2)
  (2R)-2,3-dihydroxy-3-methylbutanoate + NADP(+) = (2S)-2-acetolactate + NADPH + H(+) [RHEA:22068]
  (2R,3R)-2,3-dihydroxy-3-methylpentanoate + NADP(+) = (S)-2-ethyl-2-hydroxy-3-oxobutanoate + NADPH + H(+) [RHEA:13493]

Not placed at a step:
Other members. Genes: LOC115739051 (A0A8B8NYX7)
